Steroid hormone biosynthesis in unclassified Candidatus Gastranaerophilales (metagenomic species pangenome msp_0998)
Subsystem of Gut microbiome atlas model msp_0998, a genome-scale metabolic model of unclassified Candidatus Gastranaerophilales (metagenomic species pangenome msp_0998). It holds 4 reactions.
The model file names no subsystems; reactions are grouped by the subsystem or pathway that their identifiers have in BiGG, VMH, KEGG or MetaCyc, so a group may be only a fragment of its pathway.

- NADH + H+ + Urocortisone -> NAD + Cortolone in the cytosol. Cortolone:NAD+ oxidoreductase (EC 1.1.1.53), no gene assigned.
- NADH + H+ + Urocortisol -> NAD + Cortol in the cytosol. Cortol:NAD+ oxidoreductase (EC 1.1.1.53), no gene assigned.
- NADH + H+ + 5beta-Pregnane-3alpha,21-diol-11,20-dione -> NAD + 3alpha,20alpha,21-Trihydroxy-5beta-pregnane-11-one in the cytosol. 3alpha,20alpha,21-Trihydroxy-5beta-pregnane-11-one:NAD+ (EC 1.1.1.53), no gene assigned.
- NADH + H+ + 3alpha-Hydroxy-5beta-pregnane-20-one -> NAD + Diol in the cytosol. Pregnanediol:NAD+ oxidoreductase (EC 1.1.1.53), no gene assigned.